Organism: Cnemophilus loriae. Proteins placed by automatic annotation (unreviewed entries).

Member: glycine hydroxymethyltransferase (EC 2.1.2.1). Genes: Shmt1 (CNELOR_R00426, A0A7K8AE23)
  (6R)-5,10-methylene-5,6,7,8-tetrahydrofolate + glycine + H2O = (6S)-5,6,7,8-tetrahydrofolate + L-serine [RHEA:15481]
Member: methylenetetrahydrofolate reductase (NADPH) (EC 1.5.1.53); methylenetetrahydrofolate reductase [NAD(P)H] (EC 1.5.1.20). Genes: Mthfr (CNELOR_R12940, A0A7K8AK43)
  (6S)-5-methyl-5,6,7,8-tetrahydrofolate + NADP(+) = (6R)-5,10-methylene-5,6,7,8-tetrahydrofolate + NADPH + H(+) [RHEA:19817]
Member: methenyltetrahydrofolate cyclohydrolase (EC 3.5.4.9); formate--tetrahydrofolate ligase (EC 6.3.4.3). Genes: Mthfd1 (CNELOR_R03466, A0A7K8AD22)
  (6R)-5,10-methenyltetrahydrofolate + H2O = (6R)-10-formyltetrahydrofolate + H(+) [RHEA:23700]
  (6S)-5,6,7,8-tetrahydrofolate + formate + ATP = (6R)-10-formyltetrahydrofolate + ADP + phosphate [RHEA:20221]
Other members. Genes: Mthfd1l (CNELOR_R02015, A0A7K8B9H1)

Pathway: tetrahydrofolate interconversion (one-carbon metabolism) in Cnemophilus loriae.
